Pathway: Cyanoamino acid metabolism - Shouchella lehensis
KEGG pathway ble00460
Organism: Shouchella lehensis (Prokaryotes > Bacteria > Bacilli > Shouchella)
Derived from the reference map by orthology, which does not show that the pathway is active here.
Class: Metabolism > Metabolism of other amino acids

[Reactions]
- L-Asparagine => L-Aspartate. L-Asparagine + H2O <=> L-Aspartate + Ammonia (R00485, EC 3.5.1.1). Catalysed by L-asparaginase: BleG1_2056.
- 3-Cyano-L-alanine => gamma-Glutamyl-beta-cyanoalanine. 3-Cyano-L-alanine + L-Glutamate <=> gamma-Glutamyl-beta-cyanoalanine + H2O (R03970, EC 2.3.2.2). Catalysed by gamma-glutamyltranspeptidase / glutathione hydrolase: BleG1_1150.
- 3-Aminopropiononitrile => gamma-Glutamyl-beta-aminopropiononitrile. 3-Aminopropiononitrile + L-Glutamate <=> gamma-Glutamyl-beta-aminopropiononitrile + H2O (R03971, EC 2.3.2.2). Catalysed by gamma-glutamyltranspeptidase / glutathione hydrolase: BleG1_1150.
- Dhurrin => (S)-4-Hydroxymandelonitrile. Dhurrin + H2O <=> (S)-4-Hydroxymandelonitrile + beta-D-Glucose (R10035, EC 3.2.1.21). Catalysed by beta-glucosidase: BleG1_3469, BleG1_0578.
- Glycine <=> L-Serine. 5,10-Methylenetetrahydrofolate + Glycine + H2O <=> Tetrahydrofolate + L-Serine (R00945, EC 2.1.2.1). Catalysed by glycine hydroxymethyltransferase: BleG1_3722.
- Prunasin => Mandelonitrile. Prunasin + H2O <=> Mandelonitrile + D-Glucose (R02558, EC 3.2.1.21). Catalysed by beta-glucosidase: BleG1_3469, BleG1_0578.
- Amygdalin => Prunasin. Prunasin + D-Glucose <=> Amygdalin + H2O (R02985, EC 3.2.1.21). Catalysed by beta-glucosidase: BleG1_3469, BleG1_0578.
- Lotaustralin => (2R)-2-Hydroxy-2-methylbutanenitrile. Lotaustralin + H2O <=> (2R)-2-Hydroxy-2-methylbutanenitrile + beta-D-Glucose (R10039, EC 3.2.1.21). Catalysed by beta-glucosidase: BleG1_3469, BleG1_0578.
- Linamarin => Acetone cyanohydrin. Linamarin + H2O <=> Acetone cyanohydrin + beta-D-Glucose (R10040, EC 3.2.1.21). Catalysed by beta-glucosidase: BleG1_3469, BleG1_0578.
